# Other types of O-glycan biosynthesis - Salvelinus namaycush (lake trout)
KEGG pathway snh00514
Organism: Salvelinus namaycush (lake trout) (Eukaryotes > Animals > Fishes > other Teleostei)
Genes are placed on KEGG's reference pathway by orthology. The organism may not use every step.
Class: Metabolism > Glycan biosynthesis and metabolism

[Reactions]
UDP-alpha-D-galactose + Procollagen 5-hydroxy-L-lysine <=> UDP + 5-(D-Galactosyloxy)-L-lysine-procollagen (R03380, EC 2.4.1.50). Catalysed by collagen beta-1,O-galactosyltransferase: 120019903, cercam (120025927), 120034060, 120034343, 120044899, 120052469, 120054809.
UDP-N-acetyl-D-galactosamine + [Protein]-L-serine <=> UDP + Tn antigen (R05907, EC 2.4.1.41). Catalysed by polypeptide N-acetylgalactosaminyltransferase: galnt17 (120018555), 120019747, 120022435, 120022499, 120022658, galnt14 (120023987), 120025347, 120026122, 120027262, 120027605, 120029079, galnt2 (120029552), 120030413, 120030990, 120032078, 120032079, 120034739, 120034966, 120039362, 120041992, 120042007, 120045018, 120046724, 120046831, 120049097, 120049098, 120049099, 120049100, 120049101, 120049102, 120049104, 120051008, 120052233, 120053040, 120053288, 120054984, 120057045, 120057768, 120057852, 120058225, 120059592, galnt6 (120060623), 120061624, galnt9 (120062755), 120063842, 120063846, galnt3 (120064015), 120065863.
UDP-D-galactose + Tn antigen <=> UDP + Thomsen-Friedenreich antigen (R05908, EC 2.4.1.122). Catalysed by glycoprotein-N-acetylgalactosamine 3-beta-galactosyltransferase: 120022300, 120026731, 120034291, 120044069, 120059082, 120060993, c1galt1lb (120061233); C1GALT1-specific chaperone 1: 120047407, c1galt1c1 (120062227).
Dolichyl phosphate D-mannose + [Protein]-L-serine <=> Dolichyl phosphate + G13027 (R07620, EC 2.4.1.109). Catalysed by dolichyl-phosphate-mannose-protein mannosyltransferase: pomt2 (120023381), pomt1 (120062677).
UDP-D-xylose + G13051 <=> UDP + G03532 (R09290, EC 2.4.2.42). Catalysed by UDP-D-xylose:beta-D-glucoside alpha-1,3-D-xylosyltransferase: 120035316, 120037203, 120054168, 120060041, 120064961.
GDP-L-fucose + [Protein]-L-serine <=> GDP + G13052 (R09295, EC 2.4.1.221). Catalysed by peptide-O-fucosyltransferase: pofut2 (120057808), pofut1 (120058770), 120063760.
UDP-N-acetyl-D-glucosamine + G13052 <=> UDP + G13053 (R09296, EC 2.4.1.222). Catalysed by fringe: 120023829, mfng (120028006), 120029725, 120034371, 120039995, 120044539, 120046806.
CMP-N-acetylneuraminate + G13054 <=> CMP + G05914 (R09297, EC 2.4.3.6). Catalysed by N-acetyllactosaminide alpha-2,3-sialyltransferase (sialyltransferase 6): 120020500, 120052625, st3gal3a (120054564), 120055788.
CMP-N-acetylneuraminate + G13054 <=> CMP + G10982 (R09298, EC 2.4.3.1). Catalysed by beta-galactoside alpha-2,6-sialyltransferase (sialyltransferase 1): st6gal1 (120057632); beta-galactoside alpha-2,6-sialyltransferase (sialyltransferase 2): 120033199, 120051296, 120058500, 120064313.
UDP-D-galactose + G13053 <=> UDP + G13054 (R09299, EC 2.4.1.-). Catalysed by beta-1,4-galactosyltransferase 1: 120034976, 120048073, 120052222, 120052908, 120062281; beta-1,4-galactosyltransferase 2: 120020114, 120055875; beta-1,4-galactosyltransferase 3: 120030877, si:dkey-199f5.8 (120048355), b4galt3 (120061402).
UDP-N-acetyl-D-glucosamine + [Protein]-L-serine <=> UDP + G12573 (R09304, EC 2.4.1.255). Catalysed by protein O-GlcNAc transferase: 120047895, 120062401; EGF domain-specific O-GlcNAc transferase: eogt (120059336), 120065613.
UDP-D-glucose + [Protein]-L-serine <=> UDP + G13051 (R09315, EC 2.4.1.376). Catalysed by EGF-domain serine glucosyl/xylosyltransferase: poglut1 (120050498).
UDP-D-glucose + G13052 <=> UDP + G10981 (R09316, EC 2.4.1.-). Catalysed by UDP-glucose:O-linked fucose beta-1,3-glucosyltransferase: 120018461.
UDP-D-xylose + G03532 <=> UDP + G10913 (R12637, EC 2.4.2.62). Catalysed by xylosyl alpha-1,3-xylosyltransferase: 120053746.

[Other genes on the map]
pofut3 (120025842): alpha-(1,3)-fucosyltransferase 10 [K09669; EC 2.4.1.221]
pofut4 (120062404): alpha-(1,3)-fucosyltransferase 11 [K11257; EC 2.4.1.221]
